# RNA processing > RNA modification > tRNA methylation > tRNA guanosine-methyltransferase (TRM10)

Organism: Magnolia biondii
Source: MapMan bin assignment (PLAZA 5.0)

Genes assigned to this bin (1):
- MBI14_g10146_MAGBIO

Identifier: 16.5.7.11
Parent bin: RNA processing > RNA modification > tRNA methylation
